Neuroactive ligand-receptor interaction - Conger conger (European conger)
KEGG pathway ccog04080
Organism: Conger conger (European conger) (Eukaryotes > Animals > Fishes > other Teleostei)
Derived from the reference map by orthology, which does not show that the pathway is active here.
Class: Environmental Information Processing > Signaling molecules and interaction

Interactions and regulation (reference wiring, genes placed by orthology):
* Acetylcholine activates chrm4a group (chrm4a, chrm5a, 133123542 [CHRM1], 133119339 [CHRM2], 133118330 [CHRM3], 133111657 [CHRM4], 133128138 [CHRM5]).
* L-Adrenaline/L-Noradrenaline activates adra1aa group (adra1aa, adra1ba, adra1d, adra2b, adrb1, adrb2a, adrb3a, 133141504 [ADRA1A], 133125319 [ADRA1B], 133134885 [ADRA1D], 133118468 [ADRA2A], 133141564 [ADRA2B], 133124617 [ADRA2C], 133135471 [ADRA2C], 133134057 [ADRB2]).
* Dopamine activates drd1b group (drd1b, drd2a, drd2l, drd6b, drd5a, 133124864 [DRD1], 133133031 [DRD2], 133134464 [DRD3], 133119236 [DRD4]).
* pomca activates mc2r/mc3r.
* f2 activates f2r group (f2r, f2rl2, 133141584 [F2R], 133105672 [F2RL2], si:ch211-132p1.2).
* uts2d/133109686 [UTS2] activates uts2r3 group (uts2r3, uts2r5, uts2r1, uts2r4, 133114810 [UTS2R], 133122784 [UTS2R]).
* 133141758 [AVP] activates avpr2l/133119001 [AVPR1A].
* Anandamide/2-Arachidonoylglycerol activates cnr1/cnr2.
* 2-Acetyl-1-alkyl-sn-glycero-3-phosphocholine activates ptafr.
* calca/133111963 [CALC]/133134607 [IAPP] activates calcr.
* ucn1 activates crhr1/crhr2.
* Calcitonin activates calcr.
* lypd6 activates chrna4b group (chrna4b, chrna5, chrna9a, chrnb1l, chrnb1, chrnb2, chrnb5a, chrne, chrng, 133116652 [CHRNA1], 133123129 [CHRNA1], 133128903 [CHRNA2], 133110148 [CHRNA4], 133130305 [CHRNA6], 133135936 [CHRNA9], 133133850 [CHRNA10], 133134805 [CHRNB2], 133136433 [CHRNB2]).
* N-Acetylaspartylglutamate activates grin2aa group (grin2aa, grin2bb, grin3a, grin3bb, 133119730 [GRIN2A], 133114600 [GRIN2B], 133122112 [GRIN2C], 133129012 [GRIN3B]).
* 4-Aminobutanoate activates gabra5 group (gabra5, gabra2a, gabra1, gabra6b, gabra4, gabrb3, gabrb1, gabrd, gabrg1, gabrg2, gabrzb, gabrz, gabrp, gabrb4, 133123465 [GABRA], 133130708 [GABRA], 133132565 [GABRA], 133135837 [GABRA], 133132975 [GABRB], 133134895 [GABRB], 133124178 [GABRG], 133135836 [GABRG], 133128361 [GABRR]).
* Acetylcholine activates chrna4b group.
* Serotonin activates htr1d group (htr1d, htr1b, htr2cl1, htr2b, htr4, htr5ab, htr6, 133124838 [HTR1], 133129354 [HTR1], 133137717 [HTR1], 133142462 [HTR1], 133131526 [HTR4], 133133249 [HTR4], si:dkey-247m21.3, 133117076 [HTR5]).
* Histamine activates hrh1/133111876 [HRH3].
* npvf activates npffr1l2/npffr2a/133115134 [NPFFR1].
* prlh2 activates si:dkey-202l22.3/133139936 [PRLHR].
* gnrh2/133140252 [GNRH] activates gnrhr4/133128720 [GNRHR].
* gip activates gipr.
* gcgb/133117041 [GCG] activates 133122943 [GLP2R].
* ATP/UTP/ADP activates p2rx2 group (p2rx2, p2rx4a, p2rx4b, p2rx5, p2rx7, 133135541 [P2RX3], 133108616 [P2RX5]).
* L-Glutamate activates gria1a group (gria1a, gria3b, gria4a, grik1a, grik2, grik3, grik4, grik5, grid2, grin2aa, grin2bb, grin3a, grin3bb, 133132295 [GRIA1], 133132268 [GRIA3], 133132276 [GRIA4], 133107798 [GRIK1], 133132519 [GRIK4], 133136168 [GRIK5], 133119730 [GRIN2A], 133114600 [GRIN2B], 133122112 [GRIN2C], 133129012 [GRIN3B]).
* L-Aspartate activates gria1a group.
* L-Cysteate activates gria1a group.
* L-Homocysteic acid activates gria1a group.
* apela activates aplnra/133142429 [APLNR].
* agt activates agtr1b group (agtr1b, 133129613 [AGTR1], 133124625 [AGTR2], 133133690 [AGTR2]).
* npy/133133619 [NPY] activates npy8br group (npy8br, gpr83, 133130835 [NPY1R], 133118447 [NPY4R], 133130058 [NPY5R], 133123512 [NPY6R], 133107475 [GPR83]).
* npb/133115320 [NPB] activates npbwr2b/133110631 [NPBWR2].
* fshb/133134431 [CGA]/133134710 [CGA] activates fshr.
* lhb/133134431 [CGA]/133134710 [CGA] activates lhcgr/133118308 [LHCGR].
* tshba group (tshba, 133138966 [TSHB], 133134431 [CGA], 133134710 [CGA]) activates 133128838 [TSHR].
* gpha2/gphb5/133123149 [GPHB5] activates 133128838 [TSHR].
* Melatonin activates mtnr1al group (mtnr1al, mtnr1aa, mtnr1ab, mtnr1ba, 133124256 [MTNR1A], 133132951 [MTNR1A]).
* 1-Acyl-sn-glycerol 3-phosphate activates lpar1 group (lpar1, lpar2a, lpar3, 133124211 [LPAR4], 133127924 [LPAR4], 133141270 [LPAR1], 133122163 [LPAR2]).
* ghrh activates ghrhrl.
* Glycine activates glra1 group (glra1, glra3, glrbb, 133135216 [GLRA3], 133130752 [GLRB]).
* beta-Alanine activates glra1 group.
* Taurine activates glra1 group.
* N-Arachidonyldopamine activates trpv1.
* nmbb activates nmbr/grpr/133116902 [GRPR].
* kng1 activates bdkrb1/bdkrb2/si:dkey-63b1.1.
* Bombesin activates nmbr/grpr/133116902 [GRPR].
* nts activates ntsr1/133110124 [NTSR1].
* pomca activates oprm1 group (oprm1, oprl1, 133135823 [OPRD1], 133122891 [OPRM1], 133110126 [OPRL1]).
* Morphine activates oprm1 group.
* Endomorphin-1/Endomorphin-2 activates oprm1 group.
* Prostaglandin D2 activates 133141827 [PTGDR].
* Prostaglandin E2 activates ptger1a group (ptger1a, ptger1b, ptger1c, ptger3, 133129371 [PTGER2], 133125989 [PTGER4], 133141179 [PTGER4]).
* Sphingosine 1-phosphate/Sphinganine 1-phosphate activates s1pr1 group (s1pr1, s1pr2, s1pr4, s1pr5b, 133112280 [S1PR2], 133114532 [S1PR5]).
* Leukotriene B4 activates ltb4r2b/133119569 [LTB4R2].
* vip/133122828 [VIP] activates ghrhr2 group (ghrhr2, vipr1b, 133126747 [VIPR1], 133136941 [VIPR1]).
* N-Oleoyldopamine activates trpv1.
* Anandamide activates trpv1.
* Porphyrin activates tspo.
* Palmitoylethanolamide activates trpv1.
* c5 activates c5ar1/c3ar1.
* 133141675 [OXT] activates oxtra/oxtrb.
* sst1.1 group (sst1.1, sst5, 133108017 [SST], 133127963 [SST]) activates sstr1b group (sstr1b, sstr1a, sst3b, 133132873 [SSTR1], 133114954 [SSTR3]).
* Prostaglandin F2alpha activates ptgfr.
* Prostaglandin I2 activates ptgir.
* Thromboxane A2 activates tbxa2r/133129596 [TBXA2R].
* rln3b group (rln3b, rln1, 133115289 [RLN3], 133128900 [INSL5]) activates rxfp3.3a3.
* L-Glutamate/L-Aspartate/L-Cysteate activates grm1a group (grm1a, grm5b, grm5a, grm6a, 133124170 [GRM1], 133109692 [GRM4]).
* gh1/smtlb activates ghra group (ghra, 133116277 [GHR], 133127649 [GHR], 133141702 [GHR]).
* Cortisol activates nr3c1/133133941 [NR3C1].
* Triiodothyronine/Thyroxine activates thrb/133121661 [THRA]/133121467 [THRB].
* edn1/133110463 [EDN3] activates ednraa/133135662 [EDNRA].
* spx activates galr1a.
* tac1/133132972 [TAC1] activates tacr1a.
* tac1/133132972 [TAC1] activates tacr2.
* tac3b/tac3a activates tacr3a/133135129 [TACR3].
* Adenosine activates adora2aa group (adora2aa, adora2b, 133110489 [ADORA1], 133139477 [ADORA1], 133135752 [ADORA2A], 133107958 [ADORA2B], 133130748 [ADORA3]).
* ATP/UTP/ADP activates p2ry1 group (p2ry1, p2ry4, lpar6a, her8a, p2ry10, p2ry11, p2ry13, 133107478 [P2RY2], si:dkey-78k11.9, 133119360 [P2RY1], 133133233 [P2RY4], 133124211 [LPAR4], 133127924 [LPAR4], 133116351 [P2RY8], 133121345 [P2RY11]).
* Leukotriene C4/Leukotriene D4/Leukotriene E4 activates cysltr3/cysltr1/133133840 [CYSLTR1].
* 4-Aminobutanoate activates gabbr1a group (gabbr1a, gabbr2, gabbr1b, gpr156, 133139197 [GABBR]).
* lepb activates lepr/133128640 [LEPR].
* prl2/133135635 [PRL] activates prlra.
* Progesterone activates pgrmc2/pgrmc1.
* Progesterone activates paqr9.
* Progesterone activates the complex of pgrmc2/pgrmc1 + tmem97.

Genes:
* f2 (133112127): coagulation factor II (thrombin) [K01313; EC 3.4.21.5]
* kng1 (133126862): kininogen [K03898]
* f2r (133140798): proteinase-activated receptor 1 [K03914]
* 133141584: proteinase-activated receptor 1-like [K03914]
* bdkrb1 (133141612): bradykinin receptor B2 [K03916]
* si:dkey-63b1.1 (133141654): bradykinin receptor B2 [K03916]
* bdkrb2 (133142018): bradykinin receptor B2 [K03916]
* 133111318: complement C3-like [K03990]
* 133113292: complement C3-like [K03990]
* c5 (133140871): complement component 5 [K03994]
* c5ar1 (133108221): C5a anaphylatoxin chemotactic receptor 1 [K04010]
* c3ar1 (133142499): C5a anaphylatoxin chemotactic receptor 1 [K04010]
* 133123542: muscarinic acetylcholine receptor M1-like [K04129]
* 133119339: muscarinic acetylcholine receptor M2-like [K04130]
* 133118330: muscarinic acetylcholine receptor M3-like [K04131]
* 133111657: muscarinic acetylcholine receptor M4 [K04132]
* chrm4a (133130830): muscarinic acetylcholine receptor M4 [K04132]
* 133128138: muscarinic acetylcholine receptor M5 [K04133]
* chrm5a (133141074): muscarinic acetylcholine receptor M5 [K04133]
* adra1aa (133140653): adrenergic receptor alpha-1A [K04135]
* 133141504: adrenergic receptor alpha-1A [K04135]
* 133125319: adrenergic receptor alpha-1B [K04136]
* adra1ba (133133250): adrenergic receptor alpha-1B [K04136]
* adra1d (133131092): adrenergic receptor alpha-1D [K04137]
* 133134885: adrenergic receptor alpha-1D [K04137]
* 133118468: alpha-2A adrenergic receptor-like [K04138]
* adra2b (133139982): adrenergic receptor alpha-2B [K04139]
* 133141564: adrenergic receptor alpha-2B [K04139]
* 133124617: alpha-2Db adrenergic receptor-like [K04140]
* 133135471: alpha-2 adrenergic receptor-like [K04140]
* adrb1 (133122302): adrenergic receptor beta-1 [K04141]
* adrb2a (133125175): adrenergic receptor beta-2 [K04142]
* 133134057: adrenergic receptor beta-2 [K04142]
* adrb3a (133140642): adrenergic receptor beta-3 [K04143]
* 133124864: dopamine receptor D1 [K04144]
* drd1b (133133204): dopamine receptor D1 [K04144]
* drd2a (133107947): dopamine receptor D2 [K04145]
* drd2l (133128488): dopamine receptor D2 [K04145]
* 133133031: dopamine receptor D2 [K04145]
* 133134464: dopamine receptor D3 [K04146]
* 133119236: D(4) dopamine receptor-like [K04147]
* hrh1 (133110671): histamine receptor H1 [K04149]
* 133111876: histamine H3 receptor-like isoform X1 [K04151]
* 133124838: 5-hydroxytryptamine receptor 1F-like [K04153]
* 133129354: LOW QUALITY PROTEIN: 5-hydroxytryptamine receptor 1E [K04153]
* htr1d (133130263): 5-hydroxytryptamine receptor 1D [K04153]
* 133137717: 5-hydroxytryptamine receptor 1E-like [K04153]
* htr1b (133137774): 5-hydroxytryptamine receptor 1B [K04153]
* 133142462: 5-hydroxytryptamine receptor 1A-alpha-like [K04153]
* htr2cl1 (133124478): 5-hydroxytryptamine (serotonin) receptor 2C, G protein-coupled-like 1 [K04157]
* htr2b (133127337): 5-hydroxytryptamine receptor 2B [K04157]
* htr4 (133125255): 5-hydroxytryptamine receptor 4 [K04160]
* 133131526: 5-hydroxytryptamine receptor 4 [K04160]
* 133133249: 5-hydroxytryptamine receptor 4 [K04160]
* si:dkey-247m21.3 (133142174): 5-hydroxytryptamine receptor 4 [K04160]
* 133117076: 5-hydroxytryptamine receptor 5 [K04161]
* htr5ab (133125720): 5-hydroxytryptamine receptor 5 [K04161]
* htr6 (133139535): 5-hydroxytryptamine receptor 6 [K04162]
* agtr1b (133127722): angiotensin II receptor type 1 [K04166]
* 133129613: angiotensin II receptor type 1 [K04166]
* 133124625: type-2 angiotensin II receptor-like [K04167]
* 133133690: type-2 angiotensin II receptor-like [K04167]
* nmbr (133128236): neuromedin B receptor [K04168]
* 133116902: gastrin-releasing peptide receptor [K04169]
* grpr (133123478): gastrin-releasing peptide receptor [K04169]
* aplnra (133140083): apelin receptor [K04174]
* 133142429: apelin receptor [K04174]
* cckbra (133116868): cholecystokinin A receptor [K04194]
* cckar (133135769): cholecystokinin A receptor [K04194]
* ednraa (133130870): endothelin receptor type A [K04197]
* 133135662: endothelin receptor type A [K04197]
* mc2r (133137623): melanocortin 2 receptor [K04200]
* mc3r (133138887): melanocortin 3 receptor [K04201]
* 133130835: neuropeptide Y receptor type 1 [K04204]
* npy8br (133140019): neuropeptide Y receptor type 1 [K04204]
* 133118447: neuropeptide Y receptor type 4 [K04206]
* 133130058: neuropeptide Y receptor type 5 [K04207]
* 133123512: neuropeptide Y receptor type 6 [K04208]
* 133107475: G protein-coupled receptor 83 [K04210]
* gpr83 (133132987): G protein-coupled receptor 83 [K04210]
* 133110124: neurotensin receptor 1 [K04211]
* ntsr1 (133138077): neurotensin receptor 1 [K04211]
* 133135823: delta-type opioid receptor [K04213]
* oprm1 (133118145): mu-type opioid receptor [K04215]
* 133122891: mu-type opioid receptor [K04215]
* 133110126: nociceptin receptor [K04216]
* oprl1 (133138868): nociceptin receptor [K04216]
* sstr1b (133124494): somatostatin receptor 1 [K04217]
* 133132873: somatostatin receptor 1 [K04217]
* sstr1a (133136388): somatostatin receptor 1 [K04217]
* 133114954: somatostatin receptor 3 [K04219]
* sst3b (133122025): somatostatin receptor 3 [K04219]
* tacr1a (133140728): tachykinin receptor 1 [K04222]
* tacr2 (133118721): tachykinin receptor 2 [K04223]
* tacr3a (133130978): tachykinin receptor 3 [K04224]
* 133135129: tachykinin receptor 3 [K04224]
* 133119001: arg8-vasotocin receptor-like [K04226]
* avpr2l (133135092): arginine vasopressin receptor 2, like [K04228]
* oxtra (133109924): oxytocin receptor [K04229]
* oxtrb (133139248): oxytocin receptor [K04229]
* galr1a (133128442): galanin receptor type 1 [K04230]
* 133105672: coagulation factor II (thrombin) receptor-like 2 [K04235]
* f2rl2 (133140151): coagulation factor II (thrombin) receptor-like 2 [K04235]
* si:ch211-132p1.2 (133125156): coagulation factor II (thrombin) receptor-like 3 [K04236]
* hcrtr2 (133118560): hypocretin (orexin) receptor 2 [K04239]
* 133115134: neuropeptide FF receptor 1 [K04240]
* npffr1l2 (133139960): neuropeptide FF receptor 1 [K04240]
* uts2r3 (133108550): urotensin 2 receptor [K04241]
* 133114810: urotensin 2 receptor [K04241]
* uts2r5 (133121267): urotensin 2 receptor [K04241]
* uts2r1 (133122127): urotensin 2 receptor [K04241]
* 133122784: urotensin 2 receptor [K04241]
* uts2r4 (133122856): urotensin 2 receptor [K04241]
* fshr (133118146): follicle stimulating hormone receptor [K04247]
* lhcgr (133118243): lutropin-choriogonadotropic hormone receptor [K04248]
* 133118308: lutropin-choriogonadotropic hormone receptor [K04248]
* 133128838: thyrotropin receptor-like [K04249]
* ptger1a (133111828): prostaglandin E receptor 1 [K04258]
* ptger1b (133115273): prostaglandin E receptor 1 [K04258]
* ptger1c (133121337): prostaglandin E receptor 1 [K04258]
* 133129371: prostaglandin E2 receptor EP2 subtype-like [K04259]
* ptger3 (133126659): prostaglandin E receptor 3 [K04260]
* 133125989: prostaglandin E2 receptor EP4 subtype-like [K04261]
* 133141179: prostaglandin E2 receptor EP4 subtype-like isoform X1 [K04261]
* ptgfr (133129732): prostaglandin F receptor [K04262]
* ptgir (133108655): prostacyclin receptor [K04263]
* tbxa2r (133127782): thromboxane A2 receptor [K04264]
* 133129596: thromboxane A2 receptor [K04264]
* 133110489: adenosine receptor A3-like [K04265]
* 133139477: adenosine receptor A1-like [K04265]
* 133135752: adenosine receptor A2a [K04266]
* adora2aa (133140547): adenosine receptor A2a [K04266]
* 133107958: adenosine receptor A2b [K04267]
* adora2b (133134031): adenosine receptor A2b [K04267]
* 133130748: adenosine receptor A3 [K04268]
* 133107478: P2Y purinoceptor 2 [K04269]
* p2ry1 (133107996): P2Y purinoceptor 1 [K04270]
* si:dkey-78k11.9 (133110479): P2Y purinoceptor 1 [K04270]
* 133119360: P2Y purinoceptor 1 [K04270]
* p2ry4 (133124343): P2Y purinoceptor 4 [K04271]
* 133133233: P2Y purinoceptor 4 [K04271]
* lpar6a (133107916): lysophosphatidic acid receptor 6 [K04273]
* her8a (133124146): lysophosphatidic acid receptor 6 [K04273]
* p2ry10 (133125118): P2Y purinoceptor 10 [K04274]
* 133124211: uracil nucleotide/cysteinyl leukotriene receptor-like [K04275]
* 133127924: lysophosphatidic acid receptor 4-like [K04275]
* cnr1 (133129116): cannabinoid receptor 1 [K04277]
* cnr2 (133137256): cannabinoid receptor 2 [K04278]
* ptafr (133110056): platelet-activating factor receptor [K04279]
* gnrhr4 (133111492): gonadotropin releasing hormone receptor 4 [K04280]
* 133128720: gonadotropin-releasing hormone II receptor-like [K04280]
* 133124256: melatonin receptor type 1A [K04285]
* mtnr1al (133124297): melatonin receptor type 1A [K04285]
* mtnr1aa (133131453): melatonin receptor type 1A [K04285]
* 133132951: melatonin receptor type 1A [K04285]
* mtnr1ab (133135109): melatonin receptor type 1A [K04285]
* mtnr1ba (133108019): melatonin receptor type 1B [K04286]
* s1pr1 (133126918): sphingosine 1-phosphate receptor 1 [K04288]
* 133141270: lysophosphatidic acid receptor 1 [K04289]
* lpar1 (133142204): lysophosphatidic acid receptor 1 [K04289]
* lpar2a (133114496): lysophosphatidic acid receptor 2 [K04291]
* 133122163: lysophosphatidic acid receptor 2 [K04291]
* 133112280: sphingosine 1-phosphate receptor 2 [K04292]
* s1pr2 (133114864): sphingosine 1-phosphate receptor 2 [K04292]
* s1pr4 (133125749): sphingosine 1-phosphate receptor 4 [K04293]
* lpar3 (133126781): lysophosphatidic acid receptor 3 [K04294]
* 133114532: sphingosine 1-phosphate receptor 5 [K04295]
* s1pr5b (133121862): sphingosine 1-phosphate receptor 5 [K04295]
* 133119569: leukotriene B4 receptor 2 [K04297]
* ltb4r2b (133137263): leukotriene B4 receptor 2 [K04297]
* si:dkey-202l22.3 (133107349): prolactin releasing hormone receptor [K04314]
* 133139936: prolactin releasing hormone receptor [K04314]
* 133115037: melanin-concentrating hormone receptor 1 [K04320]
* cysltr3 (133123735): cysteinyl leukotriene receptor 1 [K04322]
* cysltr1 (133124622): cysteinyl leukotriene receptor 1 [K04322]
* 133133840: cysteinyl leukotriene receptor 1 [K04322]
* 133141827: prostaglandin D2 receptor [K04332]
* calcr (133138032): calcitonin receptor [K04576]
* crhr1 (133114482): corticotropin releasing hormone receptor 1 [K04578]
* crhr2 (133137101): corticotropin releasing hormone receptor 2 [K04579]
* gipr (133108589): gastric inhibitory polypeptide receptor [K04580]
* 133122943: glucagon-like peptide 2 receptor [K04582]
* ghrhrl (133127555): growth hormone releasing hormone receptor [K04584]
* pth3r (133121239): parathyroid hormone receptor 1 [K04585]
* pth1r (133137074): parathyroid hormone receptor 1 [K04585]
* sctr (133116418): secretin receptor [K04588]
* ghrhr2 (133121222): vasoactive intestinal peptide receptor 1 [K04589]
* 133126747: vasoactive intestinal peptide receptor 1 [K04589]
* vipr1b (133127009): vasoactive intestinal peptide receptor 1 [K04589]
* 133136941: vasoactive intestinal peptide receptor 1 [K04589]
* 133124170: metabotropic glutamate receptor 1 [K04603]
* grm1a (133128215): metabotropic glutamate receptor 1 [K04603]
* grm5b (133107262): metabotropic glutamate receptor 5 [K04604]
* grm5a (133133979): metabotropic glutamate receptor 5 [K04604]
* 133109692: metabotropic glutamate receptor 4-like [K04607]
* grm6a (133138446): metabotropic glutamate receptor 6 [K04608]
* gabbr1a (133135542): gamma-aminobutyric acid type B receptor [K04615]
* gabbr2 (133136249): gamma-aminobutyric acid type B receptor [K04615]
* gabbr1b (133137733): gamma-aminobutyric acid type B receptor [K04615]
* 133139197: gamma-aminobutyric acid type B receptor [K04615]
* gpr156 (133123680): gamma-aminobutyric acid type B receptor-like [K04617]
* 133116652: acetylcholine receptor subunit alpha [K04803]
* 133123129: acetylcholine receptor subunit alpha-like isoform X1 [K04803]
* 133128903: nicotinic acetylcholine receptor alpha-2 [K04804]
* 133110148: nicotinic acetylcholine receptor alpha-4 [K04806]
* chrna4b (133138572): nicotinic acetylcholine receptor alpha-4 [K04806]
* chrna5 (133111283): nicotinic acetylcholine receptor alpha-5 [K04807]
* 133130305: neuronal acetylcholine receptor subunit alpha-3-like [K04808]
* chrna9a (133131382): nicotinic acetylcholine receptor alpha-9 [K04810]
* 133135936: nicotinic acetylcholine receptor alpha-9 [K04810]
* 133133850: nicotinic acetylcholine receptor alpha-10 [K04811]
* chrnb1l (133123560): nicotinic acetylcholine receptor beta-1 [K04812]
* chrnb1 (133123975): nicotinic acetylcholine receptor beta-1 [K04812]
* chrnb2 (133123966): nicotinic acetylcholine receptor beta-2 [K04813]
* chrnb5a (133130266): nicotinic acetylcholine receptor beta-2 [K04813]
* 133134805: nicotinic acetylcholine receptor beta-2 [K04813]
* 133136433: nicotinic acetylcholine receptor beta-2 [K04813]
* chrne (133134045): nicotinic acetylcholine receptor epsilon [K04817]
* chrng (133129383): nicotinic acetylcholine receptor gamma [K04818]
* mchr2b (133123111): melanin-concentrating hormone receptor 2 [K05054]
* lepr (133127593): (RefSeq) leptin receptor isoform X1 [K05062]
* 133128640: leptin receptor-like [K05062]
* 133116277: prolactin receptor-like [K05080]
* 133127649: prolactin receptor-like [K05080]
* ghra (133140185): (RefSeq) growth hormone receptor a isoform X1 [K05080]
* 133141702: growth hormone receptor-like isoform X1 [K05080]
* prlra (133142029): (RefSeq) prolactin receptor a [K05081]
* gabra5 (133123263): gamma-aminobutyric acid receptor subunit alpha [K05175]
* 133123465: gamma-aminobutyric acid receptor subunit alpha [K05175]
* gabra2a (133130083): gamma-aminobutyric acid receptor subunit alpha [K05175]
* 133130708: gamma-aminobutyric acid receptor subunit alpha [K05175]
* 133132565: gamma-aminobutyric acid receptor subunit alpha [K05175]
* gabra1 (133132847): gamma-aminobutyric acid receptor subunit alpha [K05175]
* gabra6b (133133257): gamma-aminobutyric acid receptor subunit alpha [K05175]
* gabra4 (133134792): gamma-aminobutyric acid receptor subunit alpha [K05175]
* 133135837: gamma-aminobutyric acid receptor subunit alpha [K05175]
* gabrb3 (133123261): gamma-aminobutyric acid receptor subunit beta [K05181]
* gabrb1 (133130479): gamma-aminobutyric acid receptor subunit beta [K05181]
* 133132975: gamma-aminobutyric acid receptor subunit beta [K05181]
* 133134895: gamma-aminobutyric acid receptor subunit beta [K05181]
* gabrd (133138675): gamma-aminobutyric acid receptor subunit delta [K05184]
* 133124178: gamma-aminobutyric acid receptor subunit gamma [K05186]
* gabrg1 (133131501): gamma-aminobutyric acid receptor subunit gamma [K05186]
* gabrg2 (133132584): gamma-aminobutyric acid receptor subunit gamma [K05186]
* 133135836: gamma-aminobutyric acid receptor subunit gamma [K05186]
* gabrzb (133118151): gamma-aminobutyric acid receptor subunit pi [K05189]
* gabrz (133121766): gamma-aminobutyric acid receptor subunit pi [K05189]
* gabrp (133124405): gamma-aminobutyric acid receptor subunit pi [K05189]
* 133128361: gamma-aminobutyric acid receptor subunit rho-2-like isoform X1 [K05190]
* gabrb4 (133132548): gamma-aminobutyric acid receptor subunit theta [K05192]
* glra1 (133124321): glycine receptor alpha-1 [K05193]
* glra3 (133130539): glycine receptor alpha-3 [K05195]
* 133135216: glycine receptor alpha-3 [K05195]
* 133130752: glycine receptor beta [K05196]
* glrbb (133135784): glycine receptor beta [K05196]
* gria1a (133123312): glutamate receptor 1 [K05197]
* 133132295: glutamate receptor 1 [K05197]
* gria3b (133123215): glutamate receptor 3 [K05199]
* 133132268: glutamate receptor 3 [K05199]
* gria4a (133107646): glutamate receptor 4 [K05200]
* 133132276: glutamate receptor 4 [K05200]
* 133107798: glutamate receptor, ionotropic kainate 1 [K05201]
* grik1a (133132560): glutamate receptor, ionotropic kainate 1 [K05201]
* grik2 (133123782): glutamate receptor, ionotropic kainate 2 [K05202]
* grik3 (133124091): glutamate receptor, ionotropic kainate 3 [K05203]
* grik4 (133107687): glutamate receptor, ionotropic kainate 4 [K05204]
* 133132519: glutamate receptor, ionotropic kainate 4 [K05204]
* grik5 (133125378): glutamate receptor, ionotropic kainate 5 [K05205]
* 133136168: glutamate receptor, ionotropic kainate 5 [K05205]
* grid2 (133140514): glutamate receptor delta-2 subunit [K05207]
* grin2aa (133114121): glutamate receptor ionotropic, NMDA 2A [K05209]
* 133119730: glutamate receptor ionotropic, NMDA 2A [K05209]
* 133114600: glutamate receptor ionotropic, NMDA 2B [K05210]
* grin2bb (133121811): glutamate receptor ionotropic, NMDA 2B [K05210]
* 133122112: glutamate receptor ionotropic, NMDA 2C-like [K05211]
* grin3a (133141539): glutamate receptor ionotropic, NMDA 3A [K05213]
* grin3bb (133125987): glutamate receptor ionotropic, NMDA 3B [K05214]
* 133129012: glutamate receptor ionotropic, NMDA 3B [K05214]
* p2rx2 (133140956): P2X purinoceptor 2 [K05216]
* 133135541: P2X purinoceptor 3-like isoform X1 [K05217]
* p2rx4a (133105569): P2X purinoceptor 4 [K05218]
* p2rx4b (133139946): P2X purinoceptor 4 [K05218]
* 133108616: P2X purinoceptor 5 [K05219]
* p2rx5 (133133128): P2X purinoceptor 5 [K05219]
* p2rx7 (133140256): P2X purinoceptor 7 [K05220]
* trpv1 (133132742): transient receptor potential cation channel subfamily V member 1 [K05222]
* nmbb (133130038): neuromedin B [K05223]
* 133110463: endothelin-3 [K05227]
* pomca (133128751): proopiomelanocortin [K05228]
* 133133619: neuropeptide Y [K05232]
* npy (133137084): neuropeptide Y [K05232]
* nts (133134424): neurotensin [K05235]
* sst1.1 (133108016): somatostatin [K05237]
* 133108017: somatostatin [K05237]
* sst5 (133124286): somatostatin [K05237]
* 133127963: somatostatin [K05237]
* 133132972: tachykinin 1 [K05239]
* tac1 (133137476): tachykinin 1 [K05239]
* tac3b (133110286): tachykinin 3 [K05240]
* tac3a (133139376): tachykinin 3 [K05240]
* 133141758: arginine vasopressin [K05242]
* 133141675: isotocin-neurophysin IT 2-like [K05243]
* 133109686: urotensin 2 [K05248]
* nmu (133126769): neuromedin U [K05249]
* fshb (133130721): follitropin subunit beta [K05250]
* tshba (133110512): thyrotropin subunit beta [K05251]
* 133138966: thyrotropin subunit beta [K05251]
* 133140252: gonadotropin-releasing hormone [K05252]
* gnrh2 (133141880): gonadotropin-releasing hormone [K05252]
* trh (133139096): thyrotropin-releasing hormone [K05253]
* ghrl (133139512): ghrelin [K05254]
* gip (133113595): gastric inhibitory polypeptide [K05258]
* 133117041: glucagon [K05259]
* gcgb (133125014): glucagon [K05259]
* ghrh (133110757): growth hormone-releasing hormone [K05260]
* 133125698: glucagon family neuropeptides-like isoform X1 [K05262]
* vip (133118500): vasoactive intestinal peptide [K05264]
* 133122828: vasoactive intestinal peptide [K05264]
* mlnr (133107365): motilin receptor [K05266]
* 133115320: preproneuropeptide B [K05267]
* npb (133122903): preproneuropeptide B [K05267]
* prlh2 (133125714): prolactin-releasing peptide [K05269]
* lepb (133119252): leptin [K05424]
* gh1 (133114904): growth hormone [K05438]
* smtlb (133133183): growth hormone [K05438]
* prl2 (133119297): prolactin [K05439]
* 133135635: prolactin [K05439]
* 133121661: thyroid hormone receptor alpha [K05547]
* tspo (133139294): translocator protein [K05770]
* nr3c1 (133124175): glucocorticoid receptor [K05771]
* 133133941: glucocorticoid receptor [K05771]
* drd6b (133122450): dopamine receptor D5 [K05840]
* drd5a (133135206): dopamine receptor D5 [K05840]
* 133134607: islet amyloid polypeptide [K08039]
* 133121467: thyroid hormone receptor beta [K08362]
* thrb (133136851): thyroid hormone receptor beta [K08362]
* 133126281: KISS1 receptor [K08374]
* kiss1ra (133128486): KISS1 receptor [K08374]
* kiss1rb (133140153): KISS1 receptor [K08374]
* npffr2a (133140831): neuropeptide FF receptor 2 [K08375]
* 133110631: neuropeptides B/W receptor 2 [K08377]
* npbwr2b (133139382): neuropeptides B/W receptor 2 [K08377]
* 133116351: P2Y purinoceptor 8-like [K08386]
* 133121345: P2Y purinoceptor 11 [K08387]
* p2ry11 (133121346): P2Y purinoceptor 11 [K08387]
* p2ry13 (133108421): P2Y purinoceptor 13 [K08388]
* rxfp3.3a3 (133111474): relaxin-3 receptor 1 [K08397]
* lhb (133118178): lutropin subunit beta [K08521]
* 133134431: glycoprotein hormones alpha chain [K08522]
* 133134710: glycoprotein hormones alpha chain-like [K08522]
* agt (133118448): angiotensinogen [K09821]
* 133111963: calcitonin [K12332]
* calca (133130890): calcitonin [K12332]
* edn1 (133137505): endothelin-1 [K16366]
* pgrmc2 (133130812): membrane-associated progesterone receptor component [K17278]
* pgrmc1 (133133886): membrane-associated progesterone receptor component [K17278]
* 133115289: relaxin 3 [K22000]
* rln3b (133121373): relaxin 3 [K22000]
* rln1 (133141397): relaxin 3 [K22000]
* 133128900: insulin-like 5 [K22001]
* ucn1 (133129722): urocortin [K23142]
* uts2d (133126626): urotensin-2B [K24267]
* apela (133131674): apelin receptor early endogenous ligand [K25355]
* lypd6 (133124647): Ly-6/uPAR domain-containing protein 6 [K25367]
* gpha2 (133123144): glycoprotein hormone alpha-2 [K25483]
* gphb5 (133109541): glycoprotein hormone beta-5 [K25484]
* 133123149: glycoprotein hormone beta-5 [K25484]
* npvf (133137922): pro-FMRFamide-related neuropeptide VF [K25692]
* spx (133135283): spexin [K25694]
* paqr9 (133123234): membrane progestin receptor epsilon [K26170]
* tmem97 (133108537): sigma intracellular receptor 2 [K26171]
* 133110119: opioid growth factor receptor [K27951]
* ogfrl1 (133117872): opioid growth factor receptor [K27951]
* ogfr (133138923): opioid growth factor receptor [K27951]
